# Purine metabolism - Citromicrobium sp. JL477
KEGG pathway cij00230
Organism: Citromicrobium sp. JL477 (Prokaryotes > Bacteria > Alphaproteobacteria > Citromicrobium)
Genes are placed on KEGG's reference pathway by orthology. The organism may not use every step.
Only part of this genome's gene assignments is listed here.
Class: Metabolism > Nucleotide metabolism

Deoxyribonucleotide biosynthesis, ADP/GDP/CDP/UDP => dATP/dGTP/dCTP/dUTP (module M00053, complete in this genome)
1. ADP => dADP. dADP + Thioredoxin disulfide + H2O <=> Thioredoxin + ADP (R02017, EC 1.17.4.1). Catalysed by ribonucleoside-diphosphate reductase alpha chain: WG74_00225; ribonucleoside-diphosphate reductase beta chain: WG74_00200.
2. dADP <=> dATP. ATP + dADP <=> ADP + dATP (R01137, EC 2.7.4.6). Catalysed by nucleoside-diphosphate kinase: ndk (WG74_15250).
3. New starting compound: GDP => dGDP. dGDP + Thioredoxin disulfide + H2O <=> GDP + Thioredoxin (R02019, EC 1.17.4.1). Catalysed by ribonucleoside-diphosphate reductase alpha chain: WG74_00225; ribonucleoside-diphosphate reductase beta chain: WG74_00200.
4. dGDP <=> dGTP. ATP + dGDP <=> ADP + dGTP (R01857, EC 2.7.4.6). Catalysed by nucleoside-diphosphate kinase: ndk.
5. New starting compound: CDP => dCDP. dCDP + Thioredoxin disulfide + H2O <=> Thioredoxin + CDP (R02024, EC 1.17.4.1). Catalysed by ribonucleoside-diphosphate reductase alpha chain: WG74_00225; ribonucleoside-diphosphate reductase beta chain: WG74_00200.
6. dCDP => dCTP. ATP + dCDP <=> ADP + dCTP (R02326, EC 2.7.4.6). Catalysed by nucleoside-diphosphate kinase: ndk.
7. New starting compound: UDP => dUDP. dUDP + Thioredoxin disulfide + H2O <=> Thioredoxin + UDP (R02018, EC 1.17.4.1). Catalysed by ribonucleoside-diphosphate reductase alpha chain: WG74_00225; ribonucleoside-diphosphate reductase beta chain: WG74_00200.
8. dUDP => dUTP. ATP + dUDP <=> ADP + dUTP (R02331, EC 2.7.4.6). Catalysed by nucleoside-diphosphate kinase: ndk.

Guanine ribonucleotide biosynthesis, IMP => GDP,GTP (module M00050, partly present)
1. IMP => Xanthosine 5'-phosphate. Reaction R01130.
2. Xanthosine 5'-phosphate => GMP. ATP + Xanthosine 5'-phosphate + Ammonia <=> AMP + Diphosphate + GMP (R01230, EC 6.3.5.2). Catalysed by GMP synthase (glutamine-hydrolysing): guaA (WG74_00305). Alternatively: ATP + Xanthosine 5'-phosphate + L-Glutamine + H2O <=> AMP + Diphosphate + GMP + L-Glutamate (R01231, EC 6.3.5.2). Catalysed by GMP synthase (glutamine-hydrolysing): guaA.
3. GMP <=> GDP. Reaction R00332.
4. GDP <=> GTP. ATP + GDP <=> ADP + GTP (R00330, EC 2.7.4.6). Catalysed by nucleoside-diphosphate kinase: ndk.

Further reactions
5'-Phosphoribosylglycinamide => 5'-Phosphoribosyl-N-formylglycinamide. Formate + ATP + 5'-Phosphoribosylglycinamide <=> ADP + Orthophosphate + 5'-Phosphoribosyl-N-formylglycinamide (R06974, EC 6.3.1.21). Catalysed by phosphoribosylglycinamide formyltransferase 2: purT (WG74_01050).
5-Carboxyamino-1-(5-phospho-D-ribosyl)imidazole <=> 1-(5-Phospho-D-ribosyl)-5-amino-4-imidazolecarboxylate (R07405, EC 5.4.99.18). Catalysed by 5-(carboxyamino)imidazole ribonucleotide mutase: purE (WG74_02525).
1-(5'-Phosphoribosyl)-5-amino-4-imidazolecarboxamide => 1-(5'-Phosphoribosyl)-5-formamido-4-imidazolecarboxamide. 10-Formyltetrahydrofolate + 1-(5'-Phosphoribosyl)-5-amino-4-imidazolecarboxamide <=> Tetrahydrofolate + 1-(5'-Phosphoribosyl)-5-formamido-4-imidazolecarboxamide (R04560, EC 2.1.2.3). Catalysed by phosphoribosylaminoimidazolecarboxamide formyltransferase / IMP cyclohydrolase: purH (WG74_00970).
1-(5'-Phosphoribosyl)-5-formamido-4-imidazolecarboxamide <=> IMP. IMP + H2O <=> 1-(5'-Phosphoribosyl)-5-formamido-4-imidazolecarboxamide (R01127, EC 3.5.4.10). Catalysed by phosphoribosylaminoimidazolecarboxamide formyltransferase / IMP cyclohydrolase: purH.
IMP => Inosine. IMP + H2O <=> Inosine + Orthophosphate (R01126, EC 3.1.3.5). Catalysed by 5'-nucleotidase: WG74_00335; 5'/3'-nucleotidase: WG74_06885.
AMP => Adenosine. AMP + H2O <=> Adenosine + Orthophosphate (R00183, EC 3.1.3.5). Catalysed by 5'-nucleotidase: WG74_00335; 5'/3'-nucleotidase: WG74_06885.
Hypoxanthine => Xanthine. Hypoxanthine + NAD+ + H2O <=> Xanthine + NADH + H+ (R01768, EC 1.17.1.4). Catalysed by xanthine dehydrogenase YagT iron-sulfur-binding subunit: WG74_06645.
Xanthine => Urate. Xanthine + NAD+ + H2O <=> Urate + NADH + H+ (R02103, EC 1.17.1.4). Catalysed by xanthine dehydrogenase YagT iron-sulfur-binding subunit: WG74_06645.
ADP <=> ATP. ATP + NDP <=> ADP + Nucleoside triphosphate (R00331, EC 2.7.4.6). Catalysed by nucleoside-diphosphate kinase: ndk.
GMP => Guanosine. GMP + H2O <=> Guanosine + Orthophosphate (R01227, EC 3.1.3.5). Catalysed by 5'-nucleotidase: WG74_00335; 5'/3'-nucleotidase: WG74_06885.
dAMP <=> Deoxyadenosine. dAMP + H2O <=> Deoxyadenosine + Orthophosphate (R02088, EC 3.1.3.5). Catalysed by 5'-nucleotidase: WG74_00335; 5'/3'-nucleotidase: WG74_06885.
Xanthosine 5'-phosphate => Xanthosine. Xanthosine 5'-phosphate + H2O <=> Xanthosine + Orthophosphate (R02719, EC 3.1.3.5). Catalysed by 5'-nucleotidase: WG74_00335; 5'/3'-nucleotidase: WG74_06885.
ATP => AMP. ATP + H2O <=> AMP + Diphosphate (R00087, EC 3.6.1.9). Catalysed by nucleoside triphosphate diphosphatase: mazG (WG74_09425).
dGMP <=> Deoxyguanosine. dGMP + H2O <=> Deoxyguanosine + Orthophosphate (R01968, EC 3.1.3.5). Catalysed by 5'-nucleotidase: WG74_00335; 5'/3'-nucleotidase: WG74_06885.
dZDP => dZTP. dZDP + ATP <=> dZTP + ADP (R12853, EC 2.7.4.6). Catalysed by nucleoside-diphosphate kinase: ndk.
GTP => GMP. GTP + H2O <=> GMP + Diphosphate (R00426, EC 3.6.1.9). Catalysed by nucleoside triphosphate diphosphatase: mazG.
GTP => Guanosine 3'-diphosphate 5'-triphosphate. ATP + GTP <=> AMP + Guanosine 3'-diphosphate 5'-triphosphate (R00429, EC 2.7.6.5). Catalysed by GTP diphosphokinase / guanosine-3',5'-bis(diphosphate) 3'-diphosphatase: WG74_04665.
Guanosine 3',5'-bis(diphosphate) <=> GDP. Guanosine 3',5'-bis(diphosphate) + H2O <=> GDP + Diphosphate (R00336, EC 3.1.7.2). Catalysed by GTP diphosphokinase / guanosine-3',5'-bis(diphosphate) 3'-diphosphatase: WG74_04665.
IDP <=> ITP. ATP + IDP <=> ADP + ITP (R00722, EC 2.7.4.6). Catalysed by nucleoside-diphosphate kinase: ndk.
ITP => IMP. ITP + H2O <=> IMP + Diphosphate (R00720, EC 3.6.1.66, 3.6.1.8). Catalysed by nucleoside triphosphate diphosphatase: mazG.
dIDP <=> dITP. ATP + dIDP <=> ADP + dITP (R03530, EC 2.7.4.6). Catalysed by nucleoside-diphosphate kinase: ndk.
3'-AMP => Adenosine. 3'-AMP + H2O <=> Adenosine + Orthophosphate (R01562, EC 3.1.3.6). Catalysed by 5'/3'-nucleotidase: WG74_06885.
Guanosine 3'-phosphate => Guanosine. Guanosine 3'-phosphate + H2O <=> Guanosine + Orthophosphate (R02148, EC 3.1.3.6). Catalysed by 5'/3'-nucleotidase: WG74_06885.
Sulfate => Adenylyl sulfate. ATP + Sulfate <=> Diphosphate + Adenylyl sulfate (R00529, EC 2.7.7.4). Catalysed by bifunctional enzyme CysN/CysC: WG74_02435; sulfate adenylyltransferase subunit 2: WG74_02430.
Adenylyl sulfate => 3'-Phosphoadenylyl sulfate. ATP + Adenylyl sulfate <=> ADP + 3'-Phosphoadenylyl sulfate (R00509, EC 2.7.1.25). Catalysed by bifunctional enzyme CysN/CysC: WG74_02435.

Modules complete in this genome
De novo purine biosynthesis, PRPP + glutamine => IMP (M00048)
Adenine ribonucleotide biosynthesis, IMP => ADP,ATP (M00049)
Deoxyribonucleotide biosynthesis, ADP/GDP/CDP/UDP => dATP/dGTP/dCTP/dUTP (M00053)
